Organism: Capsicum annuum. Proteins placed by automatic annotation (unreviewed entries).

Sub-pathway: 5-amino-6-(D-ribitylamino)uracil from GTP
Step 1 of 4: GTP cyclohydrolase II (EC 3.5.4.25). Genes: T459_35378 (A0A1U8DW84), T459_32000 (A0A2G2Y306), T459_28247 (A0A2G2YGB7), T459_01988 (A0A2G3AIM7)
  GTP + 4 H2O = 2,5-diamino-6-hydroxy-4-(5-phosphoribosylamino)-pyrimidine + formate + 2 phosphate + 3 H(+) [RHEA:23704]
Step 3 of 4. Genes: T459_34732 (A0A1U8G2K3)
  2,5-diamino-6-hydroxy-4-(5-phosphoribosylamino)-pyrimidine + H2O = 2,5,6-triamino-4-hydroxypyrimidine + D-ribose 5-phosphate [RHEA:23436]
  5-amino-6-(5-phospho-D-ribosylamino)uracil + H2O = 5,6-diaminouracil + D-ribose 5-phosphate [RHEA:55020]

Sub-pathway: riboflavin from 2-hydroxy-3-oxobutyl phosphate and 5-amino-6-(D-ribitylamino)uracil
Step 1 of 2: 6,7-dimethyl-8-ribityllumazine synthase (EC 2.5.1.78). Genes: T459_03445 (A0A1U8EHS3), T459_31204 (A0A1U8F770)
  (2S)-2-hydroxy-3-oxobutyl phosphate + 5-amino-6-(D-ribitylamino)uracil = 6,7-dimethyl-8-(1-D-ribityl)lumazine + phosphate + 2 H2O + H(+) [RHEA:26152]

Not placed at a step:
Other members. Genes: T459_21780 (A0A2G2YXQ8)

Pathway: riboflavin biosynthesis (cofactor biosynthesis) in Capsicum annuum.
